Organism: Thiospirochaeta perfilievii P, genome GCF_008329945.1 (Spirochaetota); 5 of 5 orthologous groups of one pathway present.

- DeoD, Purine-nucleoside phosphorylase (COG0813; EC 2.4.2.1): EW093_RS15920 (WP_149569343.1, 235 aa)
  (1) a purine D-ribonucleoside + phosphate = a purine nucleobase + alpha-D-ribose 1-phosphate. (2) a purine 2'-deoxy-D-ribonucleoside + phosphate = a purine nucleobase + 2-deoxy-alpha-D-ribose 1-phosphate
- XapA, Purine nucleoside phosphorylase (COG0005; EC 2.4.2.1): EW093_RS16085 (WP_149569375.1, 274 aa)
  (1) a purine D-ribonucleoside + phosphate = a purine nucleobase + alpha-D-ribose 1-phosphate. (2) a purine 2'-deoxy-D-ribonucleoside + phosphate = a purine nucleobase + 2-deoxy-alpha-D-ribose 1-phosphate
- Apt, Adenine/guanine phosphoribosyltransferases (COG0503; EC 2.4.2.7): EW093_RS00585 (WP_149566521.1, 178 aa)
  AMP + diphosphate = 5-phospho-alpha-D-ribose 1-diphosphate + adenine
- HptA, Hypoxanthine-guanine phosphoribosyltransferase (COG0634; EC 2.4.2.8): EW093_RS04960 (WP_149567332.1, 180 aa)
  IMP + diphosphate = hypoxanthine + 5-phospho-alpha-D-ribose 1-diphosphate
- Hpt1, Hypoxanthine phosphoribosyltransferase (COG2236; EC  2.4.2.8;EC 2.4.2.22): EW093_RS14515 (WP_149569097.1, 199 aa)
  IMP + diphosphate = hypoxanthine + 5-phospho-alpha-D-ribose 1-diphosphate; XMP + diphosphate = xanthine + 5-phospho-alpha-D-ribose 1-diphosphate

Pathway or system: Purine salvage.
